A KEGG organism pathway
Organism: Prionailurus viverrinus (fishing cat) (Eukaryotes > Animals > Mammals > Carnivora)
Derived from the reference map by orthology, which does not show that the pathway is active here.

[Reactions]
- Phenylpyruvate <=> L-Phenylalanine. L-Phenylalanine + 2-Oxoglutarate <=> Phenylpyruvate + L-Glutamate (R00694, EC 2.6.1.1, 2.6.1.5). Catalysed by tyrosine aminotransferase: TAT (125152963); aspartate aminotransferase, cytoplasmic: GOT1 (125148176), GOT1L1 (125163319); aspartate aminotransferase, mitochondrial: GOT2 (125153460).
- 3-(4-Hydroxyphenyl)pyruvate <=> L-Tyrosine. L-Tyrosine + 2-Oxoglutarate <=> 3-(4-Hydroxyphenyl)pyruvate + L-Glutamate (R00734, EC 2.6.1.1, 2.6.1.5). Catalysed by tyrosine aminotransferase: TAT; aspartate aminotransferase, cytoplasmic: GOT1, GOT1L1; aspartate aminotransferase, mitochondrial: GOT2.
- L-Phenylalanine => Phenylpyruvate. L-Phenylalanine + H2O + Oxygen <=> Phenylpyruvate + Ammonia + Hydrogen peroxide (R00689, EC 1.4.3.2). Catalysed by L-amino-acid oxidase: IL4I1 (125153669), 125171765.
- L-Phenylalanine => L-Tyrosine. Tetrahydrobiopterin + L-Phenylalanine + Oxygen <=> Dihydrobiopterin + L-Tyrosine + H2O (R01795, EC 1.14.16.1). Catalysed by phenylalanine-4-hydroxylase: PAH (125170440).
- L-Tyrosine => 3-(4-Hydroxyphenyl)pyruvate. L-Tyrosine + H2O + Oxygen <=> 3-(4-Hydroxyphenyl)pyruvate + Ammonia + Hydrogen peroxide (R00729, EC 1.4.3.2). Catalysed by L-amino-acid oxidase: IL4I1, 125171765.

Name of this pathway: Phenylalanine, tyrosine and tryptophan biosynthesis - Prionailurus viverrinus (fishing cat)
KEGG pathway pviv00400
Class: Metabolism > Amino acid metabolism
